Organism: Congregibacter litoralis KT71. Proteins placed by automatic annotation (unreviewed entries).

Sub-pathway: (S)-malate from isocitrate
Step 2 of 2: malate synthase (EC 2.3.3.9). Genes: glcB (KT71_10492, A4A5H9)
  glyoxylate + acetyl-CoA + H2O = (S)-malate + CoA + H(+) [RHEA:18181]

Pathway: glyoxylate cycle (carbohydrate metabolism) in Congregibacter litoralis KT71.
